A KEGG organism pathway
Organism: Streptococcus periodonticum (Prokaryotes > Bacteria > Bacilli > Streptococcus)
Projected from a reference pathway through KEGG orthologs, so not all of it need apply to this organism.

## Reaction sequence 1
1) Pyruvate + Thiamin diphosphate => 2-(alpha-Hydroxyethyl)thiamine diphosphate. Pyruvate + Thiamin diphosphate <=> 2-(alpha-Hydroxyethyl)thiamine diphosphate + CO2 (R00014, EC 1.2.4.1). Catalysed by pyruvate dehydrogenase E1 component subunit alpha: EHW89_04530; pyruvate dehydrogenase E1 component subunit beta: EHW89_04525.
2) 2-(alpha-Hydroxyethyl)thiamine diphosphate + Enzyme N6-(lipoyl)lysine <=> [Dihydrolipoyllysine-residue acetyltransferase] S-acetyldihydrolipoyllysine + Thiamin diphosphate (R03270, EC 1.2.4.1). Catalysed by pyruvate dehydrogenase E1 component subunit alpha: EHW89_04530; pyruvate dehydrogenase E1 component subunit beta: EHW89_04525.
3) [Dihydrolipoyllysine-residue acetyltransferase] S-acetyldihydrolipoyllysine => Acetyl-CoA + Enzyme N6-(dihydrolipoyl)lysine. Acetyl-CoA + Enzyme N6-(dihydrolipoyl)lysine <=> CoA + [Dihydrolipoyllysine-residue acetyltransferase] S-acetyldihydrolipoyllysine (R02569, EC 2.3.1.12). Catalysed by pyruvate dehydrogenase E2 component (dihydrolipoyllysine-residue acetyltransferase): EHW89_04520.
- Alternative to steps 1-3: Pyruvate => Acetyl-CoA. Pyruvate + CoA + NAD+ <=> Acetyl-CoA + CO2 + NADH + H+ (R00209, EC 1.2.1.104). Catalysed by pyruvate dehydrogenase E1 component subunit alpha: EHW89_04530; pyruvate dehydrogenase E1 component subunit beta: EHW89_04525; dihydrolipoyl dehydrogenase: lpdA (EHW89_04515); pyruvate dehydrogenase E2 component (dihydrolipoyllysine-residue acetyltransferase): EHW89_04520.
4) Enzyme N6-(dihydrolipoyl)lysine <=> Enzyme N6-(lipoyl)lysine. Enzyme N6-(dihydrolipoyl)lysine + NAD+ <=> Enzyme N6-(lipoyl)lysine + NADH + H+ (R07618, EC 1.8.1.4). Catalysed by dihydrolipoyl dehydrogenase: lpdA.

## Further reactions
- Dihydrolipoylprotein <=> Lipoylprotein. Dihydrolipoylprotein + NAD+ <=> Lipoylprotein + NADH + H+ (R03815, EC 1.8.1.4). Catalysed by dihydrolipoyl dehydrogenase: lpdA.
- (R)-Lipoate => Lipoyl-AMP. ATP + (R)-Lipoate <=> Diphosphate + Lipoyl-AMP (R07770, EC 6.3.1.20). Catalysed by lipoate---protein ligase: EHW89_04510.
- Octanoic acid => [Lipoyl-carrier protein E2]-N6-octanoyl-L-lysine. ATP + Octanoic acid + Lipoyl-carrier protein E2 <=> [Lipoyl-carrier protein E2]-N6-octanoyl-L-lysine + AMP + Diphosphate (R12429, EC 6.3.1.20). Catalysed by lipoate---protein ligase: EHW89_04510.
- (R)-Lipoate => Lipoylprotein. ATP + (R)-Lipoate + Glycine cleavage system H <=> Lipoylprotein + AMP + Diphosphate (R12433, EC 6.3.1.20). Catalysed by lipoate---protein ligase: EHW89_04510.
- Dihydrolipoate => Dihydrolipoyl-AMP. ATP + Dihydrolipoate <=> Dihydrolipoyl-AMP + Diphosphate (R12434). Catalysed by lipoate---protein ligase: EHW89_04510.
- (R)-Lipoate => Enzyme N6-(lipoyl)lysine. ATP + (R)-Lipoate + Lipoyl-carrier protein E2 <=> Enzyme N6-(lipoyl)lysine + AMP + Diphosphate (R12449, EC 6.3.1.20). Catalysed by lipoate---protein ligase: EHW89_04510.

The pathway described above: Lipoic acid metabolism - Streptococcus periodonticum
KEGG pathway spei00785
Class: Metabolism > Metabolism of cofactors and vitamins

## Modules complete in this genome
- Pyruvate oxidation, pyruvate => acetyl-CoA (M00307)
